A KEGG organism pathway
Organism: Marmota marmota marmota (Alpine marmot) (Eukaryotes > Animals > Mammals > Rodents)
Derived from the reference map by orthology, which does not show that the pathway is active here.

## Reaction sequence 1
1. Dimethylallyl diphosphate + Isopentenyl diphosphate => Geranyl diphosphate. Dimethylallyl diphosphate + Isopentenyl diphosphate <=> Diphosphate + Geranyl diphosphate (R01658, EC 2.5.1.1). Catalysed by farnesyl diphosphate synthase: Fdps (107156717); geranylgeranyl diphosphate synthase, type III: Ggps1 (107134671).
2. Geranyl diphosphate + Isopentenyl diphosphate => trans,trans-Farnesyl diphosphate. Geranyl diphosphate + Isopentenyl diphosphate <=> Diphosphate + trans,trans-Farnesyl diphosphate (R02003, EC 2.5.1.10). Catalysed by farnesyl diphosphate synthase: Fdps; geranylgeranyl diphosphate synthase, type III: Ggps1.
3. trans,trans-Farnesyl diphosphate + Isopentenyl diphosphate => Geranylgeranyl diphosphate. trans,trans-Farnesyl diphosphate + Isopentenyl diphosphate <=> Diphosphate + Geranylgeranyl diphosphate (R02061, EC 2.5.1.29). Catalysed by geranylgeranyl diphosphate synthase, type III: Ggps1.

## Reaction sequence 2 (genes listed for only part of it)
1. Acetyl-CoA <=> Acetoacetyl-CoA. 2 Acetyl-CoA <=> CoA + Acetoacetyl-CoA (R00238, EC 2.3.1.9). Catalysed by acetyl-CoA C-acetyltransferase: Acat1 (107145885), Acat2 (107153119).
2. Acetoacetyl-CoA + Acetyl-CoA => (S)-3-Hydroxy-3-methylglutaryl-CoA. (S)-3-Hydroxy-3-methylglutaryl-CoA + CoA <=> Acetyl-CoA + H2O + Acetoacetyl-CoA (R01978, EC 2.3.3.10). Catalysed by hydroxymethylglutaryl-CoA synthase: Hmgcs1 (107151940), Hmgcs2 (107156212), 125620403.
3. (S)-3-Hydroxy-3-methylglutaryl-CoA => (R)-Mevalonate. (R)-Mevalonate + CoA + 2 NADP+ <=> (S)-3-Hydroxy-3-methylglutaryl-CoA + 2 NADPH + 2 H+ (R02082, EC 1.1.1.34). Catalysed by hydroxymethylglutaryl-CoA reductase (NADPH): Hmgcr (107152270).
4. (R)-Mevalonate => (R)-5-Phosphomevalonate. ATP + (R)-Mevalonate <=> ADP + (R)-5-Phosphomevalonate (R02245, EC 2.7.1.36). Catalysed by mevalonate kinase: Mvk (107154633).
5. (R)-5-Phosphomevalonate => (R)-5-Diphosphomevalonate. ATP + (R)-5-Phosphomevalonate <=> ADP + (R)-5-Diphosphomevalonate (R03245, EC 2.7.4.2). Catalysed by phosphomevalonate kinase: 107135765, Pmvk (107156741).
6. (R)-5-Diphosphomevalonate => Isopentenyl diphosphate. Reaction R01121. No gene is listed for this step.
7. Isopentenyl diphosphate <=> Dimethylallyl diphosphate (R01123, EC 5.3.3.2). Catalysed by isopentenyl-diphosphate Delta-isomerase: Idi2 (107150192), Idi1 (107150277).

## Further reactions
trans,trans-Farnesyl diphosphate => ditrans,polycis-Polyprenyl diphosphate. trans,trans-Farnesyl diphosphate + n Isopentenyl diphosphate <=> ditrans,polycis-Polyprenyl diphosphate + n Diphosphate (R05556, EC 2.5.1.87). Catalysed by ditrans,polycis-polyprenyl diphosphate synthase: Dhdds (107142088); dehydrodolichyl diphosphate syntase complex subunit NUS1: 107142280, Nus1 (107154937).
trans,trans-Farnesyl diphosphate => all-trans-Decaprenyl diphosphate. trans,trans-Farnesyl diphosphate + 7 Isopentenyl diphosphate <=> all-trans-Decaprenyl diphosphate + 7 Diphosphate (R09249, EC 2.5.1.91). Catalysed by decaprenyl-diphosphate synthase subunit 1: Pdss1 (107150246); decaprenyl-diphosphate synthase subunit 2: Pdss2 (107151840).
trans,trans-Farnesyl diphosphate => S-Farnesyl protein. trans,trans-Farnesyl diphosphate + Protein-cysteine <=> S-Farnesyl protein + Diphosphate (R09844, EC 2.5.1.58). Catalysed by protein farnesyltransferase subunit beta: Fntb (107146171); protein farnesyltransferase/geranylgeranyltransferase type-1 subunit alpha: Fnta (107160926).
S-Farnesyl protein => Protein C-terminal S-farnesyl-L-cysteine. S-Farnesyl protein + H2O <=> Protein C-terminal S-farnesyl-L-cysteine + Peptide (R09845, EC 3.4.24.84). Catalysed by STE24 endopeptidase: Zmpste24 (107141489); intramembrane prenyl-peptidase: Rce1 (107156989).
Protein C-terminal S-farnesyl-L-cysteine => Protein C-terminal S-farnesyl-L-cysteine methyl ester. S-Adenosyl-L-methionine + Protein C-terminal S-farnesyl-L-cysteine <=> S-Adenosyl-L-homocysteine + Protein C-terminal S-farnesyl-L-cysteine methyl ester (R04496, EC 2.1.1.100). Catalysed by protein-S-isoprenylcysteine O-methyltransferase: Icmt (107155432).
Farnesylcysteine => 2-trans,6-trans-Farnesal. Farnesylcysteine + Oxygen + H2O <=> 2-trans,6-trans-Farnesal + L-Cysteine + Hydrogen peroxide (R09562, EC 1.8.3.5, 1.8.3.6). Catalysed by prenylcysteine oxidase / farnesylcysteine lyase: Pcyox1 (107137194).

## Compounds on the reference map, across all species
Pyruvate; Acetyl-CoA; D-Glyceraldehyde 3-phosphate; Isopentenyl diphosphate; Dimethylallyl diphosphate; Acetoacetyl-CoA; Geranyl diphosphate; Geranylgeranyl diphosphate; (S)-3-Hydroxy-3-methylglutaryl-CoA; (R)-Mevalonate; trans,trans-Farnesyl diphosphate; (R)-5-Phosphomevalonate; (2E,6E)-Farnesol; (R)-5-Diphosphomevalonate; all-trans-Hexaprenyl diphosphate; cis-1,4-Polyisoprene; 2-trans,6-trans-Farnesal; all-trans-Nonaprenyl diphosphate; all-trans-Octaprenyl diphosphate; all-trans-Heptaprenyl diphosphate; all-trans-Pentaprenyl diphosphate; Protein C-terminal S-farnesyl-L-cysteine; di-trans,poly-cis-Undecaprenyl diphosphate; Protein C-terminal S-farnesyl-L-cysteine methyl ester; Phytyl diphosphate; ditrans,polycis-Polyprenyl diphosphate; Polyprenol; 2-C-Methyl-D-erythritol 4-phosphate; 4-(Cytidine 5'-diphospho)-2-C-methyl-D-erythritol; 2-Phospho-4-(cytidine 5'-diphospho)-2-C-methyl-D-erythritol; 1-Deoxy-D-xylulose 5-phosphate; 2-C-Methyl-D-erythritol 2,4-cyclodiphosphate; 1-Hydroxy-2-methyl-2-butenyl 4-diphosphate; Isoprene; 2-cis,6-trans-Farnesyl diphosphate; all-trans-Decaprenyl diphosphate; trans,octacis-Decaprenyl diphosphate; Farnesylcysteine; 2-cis,6-cis-Farnesyl diphosphate; tritrans,heptacis-Undecaprenyl diphosphate; trans,polycis-Polyprenyl diphosphate; S-Farnesyl protein; trans,trans-Farnesyl phosphate; Isopentenyl phosphate; (R)-Mevalonate 3-phosphate; (R)-Mevalonate 3,5-bisphosphate; trans-Anhydromevalonate 5-phosphate

The pathway described above: Terpenoid backbone biosynthesis - Marmota marmota marmota (Alpine marmot)
KEGG pathway mmma00900
Class: Metabolism > Metabolism of terpenoids and polyketides

Terpenoids, also known as isoprenoids, are a large class of natural products consisting of isoprene (C5) units. There are two biosynthetic pathways, the mevalonate pathway and the non-mevalonate pathway or the MEP/DOXP pathway, for the terpenoid building blocks: isopentenyl diphosphate (IPP) and dimethylallyl diphosphate (DMAPP). The action of prenyltransferases then generates higher-order building blocks: geranyl diphosphate (GPP), farsenyl diphosphate (FPP), and geranylgeranyl diphosphate (GGPP), which are the precursors of monoterpenoids (C10), sesquiterpenoids (C15), and diterpenoids (C20), respectively. Condensation of these building blocks gives rise to the precursors of sterols (C30) and carotenoids (C40). The MEP/DOXP pathway is absent in higher animals and fungi, but in green plants the MEP/DOXP and mevalonate pathways co-exist in separate cellular compartments. The MEP/DOXP pathway, operating in the plastids, is responsible for the formation of essential oil monoterpenes and linalyl acetate, some sesquiterpenes, diterpenes, and carotenoids and phytol. The mevalonate pathway, operating in the cytosol, gives rise to triterpenes, sterols, and most sesquiterpenes.

## Modules complete in this genome
C10-C20 isoprenoid biosynthesis, non-plant eukaryotes (M00367)

## Related pathways
Glycolysis / Gluconeogenesis; Steroid biosynthesis; Ubiquinone and other terpenoid-quinone biosynthesis; Cysteine and methionine metabolism; N-Glycan biosynthesis
